IMP biosynthesis via de novo pathway in Mycobacterium sinensis

Class: Purine metabolism. Proteins placed by automatic annotation (unreviewed entries).

Sub-pathway: IMP from 5-formamido-1-(5-phospho-D-ribosyl)imidazole-4-carboxamide
Step 1 of 1: IMP cyclohydrolase (EC 3.5.4.10); phosphoribosylaminoimidazolecarboxamide formyltransferase (EC 2.1.2.3). Genes: purH (JDM601_0905, F5YT77)
  IMP + H2O = 5-formamido-1-(5-phospho-D-ribosyl)imidazole-4-carboxamide [RHEA:18445]
  (6R)-10-formyltetrahydrofolate + 5-amino-1-(5-phospho-beta-D-ribosyl)imidazole-4-carboxamide = 5-formamido-1-(5-phospho-D-ribosyl)imidazole-4-carboxamide + (6S)-5,6,7,8-tetrahydrofolate [RHEA:22192]

Sub-pathway: N(1)-(5-phospho-D-ribosyl)glycinamide from 5-phospho-alpha-D-ribose 1-diphosphate
Step 1 of 2: amidophosphoribosyltransferase (EC 2.4.2.14). Genes: purF (JDM601_3566, F5Z1B0)
  5-phospho-beta-D-ribosylamine + L-glutamate + diphosphate = 5-phospho-alpha-D-ribose 1-diphosphate + L-glutamine + H2O [RHEA:14905]
Step 2 of 2: phosphoribosylamine--glycine ligase (EC 6.3.4.13). Genes: purD (JDM601_3594, F5Z1D8)
  5-phospho-beta-D-ribosylamine + glycine + ATP = N(1)-(5-phospho-beta-D-ribosyl)glycinamide + ADP + phosphate + H(+) [RHEA:17453]

Sub-pathway: N(2)-formyl-N(1)-(5-phospho-D-ribosyl)glycinamide from N(1)-(5-phospho-D-ribosyl)glycinamide (10-formyl THF route)
Step 1 of 1: phosphoribosylglycinamide formyltransferase 1 (EC 2.1.2.2). Genes: purN (JDM601_0904, F5YT76)
  N(1)-(5-phospho-beta-D-ribosyl)glycinamide + (6R)-10-formyltetrahydrofolate = N(2)-formyl-N(1)-(5-phospho-beta-D-ribosyl)glycinamide + (6S)-5,6,7,8-tetrahydrofolate + H(+) [RHEA:15053]

Sub-pathway: 5-amino-1-(5-phospho-D-ribosyl)imidazole from N(2)-formyl-N(1)-(5-phospho-D-ribosyl)glycinamide
Step 1 of 2: phosphoribosylformylglycinamidine synthase (EC 6.3.5.3). Genes: purL (JDM601_3569, F5Z1B3), purS (JDM601_3574, F5Z1B8)
  N(2)-formyl-N(1)-(5-phospho-beta-D-ribosyl)glycinamide + L-glutamine + ATP + H2O = 2-formamido-N(1)-(5-O-phospho-beta-D-ribosyl)acetamidine + L-glutamate + ADP + phosphate + H(+) [RHEA:17129]
Step 1 of 2: phosphoribosylformylglycinamidine synthase (EC 6.3.5.3); glutaminase (EC 3.5.1.2). Genes: purQ (JDM601_3573, F5Z1B7)
  N(2)-formyl-N(1)-(5-phospho-beta-D-ribosyl)glycinamide + L-glutamine + ATP + H2O = 2-formamido-N(1)-(5-O-phospho-beta-D-ribosyl)acetamidine + L-glutamate + ADP + phosphate + H(+) [RHEA:17129]
  L-glutamine + H2O = L-glutamate + NH4(+) [RHEA:15889]
Step 2 of 2: phosphoribosylformylglycinamidine cyclo-ligase (EC 6.3.3.1). Genes: purM (JDM601_3551, F5Z0K6)
  2-formamido-N(1)-(5-O-phospho-beta-D-ribosyl)acetamidine + ATP = 5-amino-1-(5-phospho-beta-D-ribosyl)imidazole + ADP + phosphate + H(+) [RHEA:23032]

Sub-pathway: 5-amino-1-(5-phospho-D-ribosyl)imidazole-4-carboxylate from 5-amino-1-(5-phospho-D-ribosyl)imidazole (N5-CAIR route)
Step 1 of 2: 5-(carboxyamino)imidazole ribonucleotide synthase (EC 6.3.4.18). Genes: purK (JDM601_3033, F5Z233)
  5-amino-1-(5-phospho-beta-D-ribosyl)imidazole + hydrogencarbonate + ATP = 5-carboxyamino-1-(5-phospho-D-ribosyl)imidazole + ADP + phosphate + 2 H(+) [RHEA:19317]
Step 2 of 2: 5-(carboxyamino)imidazole ribonucleotide mutase (EC 5.4.99.18). Genes: purE (JDM601_3032, F5Z232)
  5-carboxyamino-1-(5-phospho-D-ribosyl)imidazole + H(+) = 5-amino-1-(5-phospho-D-ribosyl)imidazole-4-carboxylate [RHEA:13193]

Sub-pathway: 5-amino-1-(5-phospho-D-ribosyl)imidazole-4-carboxamide from 5-amino-1-(5-phospho-D-ribosyl)imidazole-4-carboxylate
Step 1 of 2: phosphoribosylaminoimidazolesuccinocarboxamide synthase (EC 6.3.2.6). Genes: purC (JDM601_3581, F5Z1C5)
  5-amino-1-(5-phospho-D-ribosyl)imidazole-4-carboxylate + L-aspartate + ATP = (2S)-2-[5-amino-1-(5-phospho-beta-D-ribosyl)imidazole-4-carboxamido]succinate + ADP + phosphate + 2 H(+) [RHEA:22628]
Step 2 of 2: adenylosuccinate lyase (EC 4.3.2.2). Genes: purB (JDM601_3587, F5Z1D1)
  N(6)-(1,2-dicarboxyethyl)-AMP = fumarate + AMP [RHEA:16853]
  (2S)-2-[5-amino-1-(5-phospho-beta-D-ribosyl)imidazole-4-carboxamido]succinate = 5-amino-1-(5-phospho-beta-D-ribosyl)imidazole-4-carboxamide + fumarate [RHEA:23920]

Sub-pathway: formate from 10-formyl-5,6,7,8-tetrahydrofolate
Step 1 of 1: formyltetrahydrofolate deformylase (EC 3.5.1.10). Genes: purU (JDM601_2660, F5YXM0)
  (6R)-10-formyltetrahydrofolate + H2O = (6S)-5,6,7,8-tetrahydrofolate + formate + H(+) [RHEA:19833]
